GLP-1 in pancreatic islet cells
Organism: Rattus norvegicus. WikiPathways WP5447.
This pathway was inferred from Homo sapiens pathway WP5447.gpml (WP5447_r140925) with a 88.0% conversion rate.
Classified as: facilitative sugar transporter mediated glucose transport pathway; insulin secretion pathway; insulin secreting cell; glucagon-like peptide-1 biosynthetic pathway; type B pancreatic cell; pancreatic A cell; signaling pathway

Factors in GLP-1 production in pancreatic alpha cells, and the hypothetical function of resulting GLP-1 in pancreatic beta cells.  Glucagon-like peptide-1 (GLP-1) is a short protein that suppresses feeding and helps manage glucose levels in diabetes.  It is encoded by the GCG gene.  Based on Figure 3 in https://www.ncbi.nlm.nih.gov/pmc/articles/PMC9190119.

How the pathway is wired:
- Glucose leads to Slc2a1
- Glucose leads to Il6
- Slc2a1 leads to Gcg
- Gcg -> GLP-1 (transcription/translation)
- GLP-1 leads to Glp1r (dashed line)
- Glp1r leads to Ins2
- Ins2 -> Ins2 (transcription/translation)
- Ins2 leads to Proliferation
- Il6 leads to Il6r
- Il6r leads to Gcg
- (Metabolic stress, Systematic inflammation, Exercise, Hyperglycemia, Obesity, Diabetes) leads to Il6
- Glucose leads to Slc2a2
- Slc2a2 leads to Ins2

Members (7): Ins2, Glp1r, Gcg, Il6, Il6r, Slc2a1, Slc2a2

Compounds: Glucose (ChEBI 17234)

Diagram labels: Pancreatic islet; Alpha cell; Beta cell
References:
- Davis EM et al. (2020) Glucagon-like peptide-1: Actions and influence on pancreatic hormone function Comprehensive Physiology. PMID 32163198